Alpha-ribazole biosynthesis in Clostridium tepidiprofundi DSM 19306

Class: Nucleoside biosynthesis. Proteins placed by automatic annotation (unreviewed entries).

Sub-pathway: alpha-ribazole from 5,6-dimethylbenzimidazole
Step 1 of 2: nicotinate-nucleotide--dimethylbenzimidazole phosphoribosyltransferase (EC 2.4.2.21). Genes: cobT (CLTEP_07740, A0A151B6G5)
  5,6-dimethylbenzimidazole + nicotinate beta-D-ribonucleotide = alpha-ribazole 5'-phosphate + nicotinate + H(+) [RHEA:11196]
